Carbohydrate-active enzymes of one genome, by CAZy family (JGI protein ids).
Glycoside Hydrolases (GH) in 185 proteins; GlycosylTransferases (GT) in 94 proteins; Polysaccharide Lyases (PL) in 6 proteins; Carbohydrate Esterases (CE) in 34 proteins; Auxiliary Activitys (AA) in 37 proteins; Carbohydrate-Binding Modules (CBM) in 22 proteins

GH2 (11): 7324; 7593; 12105; 11553; 11541; 7320; 11554; 7616; 9028; 3516; 7598
GH3 (2): 5; 4
GH5 (32): 1179; 9367; 3075; 15864; 12065; 8808; 1054; 7537; 1188; 1065; 4333; 1192; 1059; 12050; 14253; 12898; 480; 8988; 4328; 15398; 1070; 7436; 14252; 6559; 12064; 5458; 7538; 8757; 12062; 9734; 12067; 8815
GH7 (8): 7443; 15904; 7109; 15817; 3364; 10529; 10535; 3367
GH10 (5): 11823; 15244; 10037; 7574; 10032
GH12 (2): 14440; 14441
GH12+AA1 (1): 14446
GH13 (2): 10545; 2445
GH13+GH133 (1): 12007
GH13+GT5 (2): 6294; 7182
GH15 (3): 12043; 4591; 11241
GH16 (9): 7662; 14954; 13234; 13210; 9460; 15786; 2489; 14412; 13746
GH17 (2): 11014; 12470
GH18 (18): 581; 12473; 11112; 1510; 8112; 1491; 14650; 4059; 7233; 5667; 11032; 15806; 13291; 12919; 1034; 12037; 1503; 11839
GH20 (2): 14164; 14889
GH23 (1): 5266
GH26 (12): 11877; 5411; 2128; 7665; 15072; 1964; 11114; 5217; 5412; 7477; 15787; 1912
GH27 (11): 4993; 11699; 1273; 6440; 3569; 1278; 3841; 9954; 5011; 8878; 11774
GH27+CBM35 (4): 1906; 1908; 4992; 5010
GH28 (1): 12787
GH31 (3): 5045; 10270; 10271
GH32 (2): 738; 4337
GH35 (1): 13216
GH36 (1): 3895
GH37 (3): 1751; 9427; 3485
GH38 (1): 572
GH43 (1): 12535
GH43+CBM32 (1): 7657
GH45 (1): 7271
GH47 (14): 13603; 8400; 6659; 6157; 6549; 1184; 8401; 12155; 13567; 13604; 8399; 13602; 1063; 8398
GH63 (1): 4840
GH65 (1): 10677
GH71 (4): 2822; 121; 113; 12213
GH72+CBM43 (1): 8015
GH76 (7): 13507; 13574; 13510; 13502; 13512; 13514; 13557
GH79 (1): 10780
GH81 (1): 15009
GH85 (1): 12847
GH152 (2): 1095; 8571
GHnc (7): 7586; 5532; 11087; 257; 12552; 8488; 3837
GT1 (7): 12468; 1916; 1927; 5249; 7401; 7383; 11514
GT2 (16): 9459; 9458; 6429; 12562; 7085; 10915; 13251; 9464; 13253; 12165; 11203; 15680; 6605; 11199; 5926; 15477
GT3 (3): 12327; 5311; 12328
GT4 (4): 8758; 12355; 5802; 10119
GT8 (1): 4247
GT10 (1): 6873
GT15 (2): 11386; 5194
GT20 (2): 10464; 2832
GT21 (3): 6381; 5812; 5811
GT22 (6): 5020; 5825; 9317; 13625; 6515; 5021
GT24 (1): 14132
GT25 (2): 4487; 4682
GT31 (5): 14686; 12804; 5027; 7702; 14667
GT32 (6): 9162; 2582; 9163; 9161; 3170; 3174
GT33 (1): 8003
GT39 (3): 12110; 14086; 3990
GT41 (1): 13689
GT43 (3): 15683; 4237; 15697
GT48 (1): 99
GT49 (1): 7009
GT50 (1): 4599
GT57 (2): 10661; 11915
GT58 (1): 12584
GT59 (1): 10720
GT66 (2): 3377; 13784
GT69 (2): 9599; 8926
GT71 (1): 10091
GT76 (1): 6583
GT90 (8): 1331; 9471; 4878; 9863; 5190; 13397; 11392; 6186
GT139 (1): 3317
GTnc (3): 11657; 239; 739
PL1 (5): 8383; 9318; 8384; 8389; 8388
PL35 (1): 4676
CE4 (17): 6311; 8532; 13657; 3537; 948; 5974; 8255; 6698; 9598; 4277; 9711; 847; 15483; 8256; 13269; 10306; 6764
CE5 (8): 10703; 10519; 14030; 7563; 14029; 10516; 7564; 1255
CE8 (8): 11879; 13731; 4397; 4379; 9124; 11880; 4398; 13732
CEnc (1): 12204
AA1 (12): 13706; 9926; 15948; 15709; 14448; 15707; 140; 14421; 150; 149; 14003; 15229
AA2 (2): 14673; 14013
AA3 (9): 1141; 15281; 13921; 13920; 7984; 789; 3161; 15280; 15625
AA5 (4): 11593; 6617; 6858; 6635
AA6 (1): 15713
AA7 (3): 6314; 11953; 10958
AA9 (4): 15593; 14247; 3655; 10
AAnc (1): 14699
CBM12 (1): 15942
CBM13 (1): 1529
CBM21 (1): 7528
CBM35 (2): 1274; 11701
CBM48 (2): 10305; 9080
CBM48+GH13 (1): 15207
CBM63 (7): 6023; 8232; 6093; 6095; 1773; 15420; 6094
CBMnc (1): 13634

The entry described above is Puccinia graminis f. sp. tritici v2.0 (Pucgr2).